RNA biosynthesis > RNA polymerase II-dependent transcription > transcription initiation > SNAP snRNA transcription factor complex > component SNAPC4
Lonicera japonica, MapMan bin assignment (PLAZA 5.0)

Identifier: 15.3.3.7.3
Parent bin: RNA biosynthesis > RNA polymerase II-dependent transcription > transcription initiation > SNAP snRNA transcription factor complex

Genes assigned to this bin (1):
- Lj5A154G68
